MapMan bin: Lipid metabolism > lipid A synthesis > LpxK tetra-acyl-disaccharide kinase
Species: Galdieria sulphuraria
Database: MapMan bin assignment (Mercator4 X4, Ensembl Plants 39)
Identifier: 5.6.5
Parent bin: Lipid metabolism > lipid A synthesis

Genes assigned to this bin (1):
- Gasu_45040 (tetraacyldisaccharide 4'-kinase)
